Tyrosine metabolism in Curtobacterium pusillum AA3
Subsystem of EMBL GEMs Curtobacterium pusillum AA3, a genome-scale metabolic model of Curtobacterium pusillum AA3. It holds 3 reactions and 3 genes.
The model file names no subsystems; reactions are grouped by the subsystem or pathway that their identifiers have in BiGG, VMH, KEGG or MetaCyc, so a group may be only a fragment of its pathway.

1. 5 carboxymethyl 2 hydroxymuconate delta isomerase, EC 5.3.3.10
   5-Carboxymethyl-2-hydroxymuconate -> 5-Carboxy-2-oxohept-3-enedioate  (cytosol)

2. 2-hydroxyhepta-2,4-diene-1,7-dioate isomerase
   2-Hydroxyhepta-2-4-dienedioate <-> 2-Oxohept-3-ene-1,7-dioate  (cytosol)
   Genes: WP_079236381.1 or WP_079237109.1

3. 2-oxo-hept-3-ene-1,7-dioate hydratase, EC 4.2.1.-
   H2O + 2-Oxohept-3-ene-1,7-dioate -> 2,4-Dihydroxyhept-2-enedioate  (cytosol)
   Genes: WP_079237832.1

Genes: WP_079236381.1, WP_079237109.1, WP_079237832.1